Organism: Trifolium pratense
Source: RedcloverCyc enzyme list, placed on PMN pathways by enzyme name (computationally predicted pathway/genome database)

Reactions in order:
1. 2 glutathione + hydrogen peroxide => glutathione disulfide + 2 H2O (EC 1.11.1.9)
   enzyme: glutathione peroxidase, encoded by TP57577_TGAC_V2_GENE40791, TP57577_TGAC_V2_GENE18121, TP57577_TGAC_V2_GENE1553, TP57577_TGAC_V2_GENE7114, TP57577_TGAC_V2_GENE12964, TP57577_TGAC_V2_GENE38866, TP57577_TGAC_V2_GENE12827, TP57577_TGAC_V2_GENE19249
   follows step 3
2. 2 glutathione + a hydroperoxy-fatty-acyl-[lipid] => glutathione disulfide + a hydroxy-fatty-acyl-[lipid] + H2O (EC 1.11.1.12)
   enzyme: glutathione peroxidase, encoded by TP57577_TGAC_V2_GENE40791, TP57577_TGAC_V2_GENE18121, TP57577_TGAC_V2_GENE1553, TP57577_TGAC_V2_GENE7114, TP57577_TGAC_V2_GENE12964, TP57577_TGAC_V2_GENE38866, TP57577_TGAC_V2_GENE12827, TP57577_TGAC_V2_GENE19249
   follows step 3
3. glutathione disulfide + NADPH + H+ => 2 glutathione + NADP+ (EC 1.8.1.7)
   enzyme: glutathione reductase, encoded by TP57577_TGAC_V2_GENE1535, TP57577_TGAC_V2_GENE995, TP57577_TGAC_V2_GENE36668, TP57577_TGAC_V2_GENE35735, TP57577_TGAC_V2_GENE32308
   follows step 1

Genes (13): TP57577_TGAC_V2_GENE40791, TP57577_TGAC_V2_GENE18121, TP57577_TGAC_V2_GENE1553, TP57577_TGAC_V2_GENE7114, TP57577_TGAC_V2_GENE12964, TP57577_TGAC_V2_GENE38866, TP57577_TGAC_V2_GENE12827, TP57577_TGAC_V2_GENE19249, TP57577_TGAC_V2_GENE1535, TP57577_TGAC_V2_GENE995, TP57577_TGAC_V2_GENE36668, TP57577_TGAC_V2_GENE35735, TP57577_TGAC_V2_GENE32308

Pathway name: glutathione-peroxide redox reactions

Identifier: PWY-4081
Pathway class: Reductant Biosynthesis
Evidence in the reference record: computational

Summary (from the reference record of this pathway):
General background: Within their life cycle plants are constantly confronted with the production of reactive oxygen species (ROS) generated in several metabolic processes such as photosynthesis and respiration. Plants have developed a sophisticated defense system including non-enzymatic and highly efficient enzymatic mechanisms to be protected from oxidative damage [PMID 11867229]. Thiols such as the main thiol and reductant in plants glutathione are involved in the detoxification of ROS and related stress factors maintaining the redox balance of the cell (see γ-glutamyl cycle). About the pathway: This pathway shows the reduction of various molecules such as peroxides, or protein-disulfides that are formed from two molecules of glutathione (GSH) and are condensed into the oxidized form of glutathione disulfide (GSSG). The Arabidopsis genome contains a small group of 8 genes encoding for glutathione peroxidases (GLX1-8) which have been shown to be expressed in various cell compartments [PMID 14617062] [PMID 17096689]. Amongst those GLX6 has been demonstrated to catalyze the reduction of hydroperoxides of phospholipids, hence acting as a phospholipid hydroperoxide glutathione peroxidase (PHGPX) (EC 1.11.1.12) in both mitochondria and cytosol [PMID 9511228] [PMID 14617062]. The exact molecular function of most of the remaining glutathione peroxidases remain to be experimentally verified, but it has been suggested that those isoenzymes may function to detoxify hydrogen peroxide using thioredoxin instead of glutathione [PMID 17096689]. The back reaction from GSSG to GSH is catalyzed by glutathione reductase. The gene encoding this enzyme has been identified and characterized in Arabidopsis thaliana. Genomic southern analysis indicates that GR exists as a single copy gene in Arabidopsis thaliana.
